One subsystem of EMBL GEMs Acinetobacter qingfengensis ANC 4671, a genome-scale metabolic model of Acinetobacter qingfengensis ANC 4671: 12 reactions and 15 genes.
The model file names no subsystems; reactions are grouped by the subsystem or pathway that their identifiers have in BiGG, VMH, KEGG or MetaCyc, so a group may be only a fragment of its pathway.

1. Aspartate-semialdehyde dehydrogenase, EC 1.2.1.11
   L-Aspartate 4-semialdehyde + Nicotinamide adenine dinucleotide phosphate + Phosphate ⇌ 4-Phospho-L-aspartate + H+ + Nicotinamide adenine dinucleotide phosphate - reduced  (cytosol)
   Genes: WP_070070694.1

2. Aspartate kinase, EC 2.7.2.4
   L-Aspartate + ATP ⇌ 4-Phospho-L-aspartate + ADP  (cytosol)
   Genes: WP_070069239.1

3. L-allo-threonine dehydrogenase, EC 1.1.1.381
   L-Allo-threonine + Nicotinamide adenine dinucleotide phosphate ⇌ L-2-Amino-3-oxobutanoate + H+ + Nicotinamide adenine dinucleotide phosphate - reduced  (cytosol)
   Genes: WP_070070930.1

4. Dihydrodipicolinate synthase
   L-Aspartate 4-semialdehyde + Pyruvate → 2,3-Dihydrodipicolinate + H+ + 2 H2O  (cytosol)
   Genes: WP_070070043.1 or WP_070070172.1

5. Dihydrodipicolinate reductase (NADPH), EC 1.3.1.26
   2,3-Dihydrodipicolinate + H+ + Nicotinamide adenine dinucleotide phosphate - reduced → Nicotinamide adenine dinucleotide phosphate + 2,3,4,5-Tetrahydrodipicolinate  (cytosol)
   Genes: WP_070071049.1

6. Tetrahydrodipicolinate succinylase, EC 2.3.1.117
   H2O + Succinyl-CoA + 2,3,4,5-Tetrahydrodipicolinate → Coenzyme A + N-Succinyl-2-L-amino-6-oxoheptanedioate  (cytosol)
   Genes: WP_070069165.1 or WP_070070790.1

7. Succinyldiaminopimelate transaminase, EC 2.6.1.17
   2-Oxoglutarate + N-Succinyl-LL-2,6-diaminoheptanedioate ⇌ L-Glutamate + N-Succinyl-2-L-amino-6-oxoheptanedioate  (cytosol)
   Genes: WP_070069155.1 or WP_070069222.1

8. Homoserine kinase, EC 2.7.1.39
   ATP + L-Homoserine → ADP + H+ + O-Phospho-L-homoserine  (cytosol)
   Genes: WP_070070522.1

9. Threonine synthase, EC 4.2.3.1
   H2O + O-Phospho-L-homoserine → Phosphate + L-Threonine  (cytosol)
   Genes: WP_070069272.1

10. Succinyl-diaminopimelate desuccinylase, EC 3.5.1.18
   H2O + N-Succinyl-LL-2,6-diaminoheptanedioate → LL-2,6-Diaminoheptanedioate + Succinate  (cytosol)
   Genes: WP_070069174.1

11. Diaminopimelate epimerase, EC 5.1.1.7
   LL-2,6-Diaminoheptanedioate ⇌ Meso-2,6-Diaminoheptanedioate  (cytosol)
   Genes: WP_070068840.1

12. Diaminopimelate decarboxylase, EC 4.1.1.20
   Meso-2,6-Diaminoheptanedioate + H+ → CO2 + L-Lysine  (cytosol)
   Genes: WP_070068841.1

Subsystem: Threonine and Lysine Metabolism